One subsystem of EMBL GEMs Porphyrobacter colymbi JCM 18338, a genome-scale metabolic model of Porphyrobacter colymbi JCM 18338: 3 reactions and 1 gene.
The model file names no subsystems; reactions are grouped by the subsystem or pathway that their identifiers have in BiGG, VMH, KEGG or MetaCyc, so a group may be only a fragment of its pathway.

1. Raffinose galactohydrolase, EC 3.2.1.22
   H2O + Raffinose -> D-Galactose + Sucrose  (cytosol)
   Genes: WP_086733341.1

2. Beta-glucuronidase (tryptophanyl)
   H2O + Tryptophanyl-beta-D-glucuronide -> D-Glucuronate + H+ + L-Tryptophan  (cytosol)

3. Glucuronosyltransferase (tryptophanyl)
   L-Tryptophan + UDP-D-glucuronate <-> UDP + Tryptophanyl-beta-D-glucuronide  (cytosol)

Subsystem: Galactose metabolism